A KEGG organism pathway
Organism: Globicatella sanguinis (Prokaryotes > Bacteria > Bacilli > Globicatella)
Derived from the reference map by orthology, which does not show that the pathway is active here.
Only part of this genome's gene assignments is listed here.

## Genes
* atpB (CYJ72_002440): F-type H+-transporting ATPase subunit a [K02108]
* atpF (CYJ72_002430): F-type H+-transporting ATPase subunit b [K02109]
* atpE (CYJ72_002435): F-type H+-transporting ATPase subunit c [K02110]
* atpD (CYJ72_002410): F-type H+/Na+-transporting ATPase subunit beta [K02112; EC 7.1.2.2, 7.2.2.1]
* atpC (CYJ72_002405): F-type H+-transporting ATPase subunit epsilon [K02114]
* atpG (CYJ72_002415): F-type H+-transporting ATPase subunit gamma [K02115]
* CYJ72_010595: V-type ATP synthase subunit K [K02124]

Name of this pathway: Oxidative phosphorylation - Globicatella sanguinis
KEGG pathway gsg00190
Class: Metabolism > Energy metabolism
